Oxidative phosphorylation in Schistosoma bovis

Class: Energy metabolism. Proteins placed by automatic annotation (unreviewed entries).

Member: cytochrome-c oxidase (EC 7.1.1.9). Genes: cox1 (C5IDT7), COI (C9WIW1), COX1 (D3G9N2), DC041_0013223 (A0A430PWQ8), DC041_0005431 (A0A430PXV1), DC041_0002416 (A0A430PY43), DC041_0005052 (A0A430PZ71), DC041_0003372 (A0A430Q067), DC041_0007707 (A0A430Q494), DC041_0000424 (A0A430QTH4), DC041_0000425 (A0A430QTH9), A0A6B7KIV9
  4 Fe(II)-[cytochrome c] + O2 + 8 H(+)(in) = 4 Fe(III)-[cytochrome c] + 2 H2O + 4 H(+)(out) [RHEA:11436]
Other members. Genes: DC041_0011636 (A0A430QKV8), DC041_0006489 (A0A430QMQ2)
